Organism: Natrarchaeobius chitinivorans. Proteins placed by automatic annotation (unreviewed entries).

Member: GTP 3',8-cyclase (EC 4.1.99.22). Genes: moaA (EA473_07365, A0A3N6PA87)
  GTP + AH2 + S-adenosyl-L-methionine = (8S)-3',8-cyclo-7,8-dihydroguanosine 5'-triphosphate + 5'-deoxyadenosine + L-methionine + A + H(+) [RHEA:49576]
Member: cyclic pyranopterin monophosphate synthase (EC 4.6.1.17). Genes: moaC (EA473_00160, A0A3N6MSF7)
  (8S)-3',8-cyclo-7,8-dihydroguanosine 5'-triphosphate = cyclic pyranopterin phosphate + diphosphate [RHEA:49580]
Other members. Genes: EA473_17885 (A0A3N6LR15), EA473_12100 (A0A3N6PCE1)

Pathway: molybdopterin biosynthesis (cofactor biosynthesis) in Natrarchaeobius chitinivorans.
